UMP biosynthesis via salvage pathway in Chryseobacterium angstadtii

Class: Pyrimidine metabolism. Proteins placed by automatic annotation (unreviewed entries).

Sub-pathway: UMP from uridine
Step 1 of 1: uridine/cytidine kinase (EC 2.7.1.48). Genes: ACM46_12315 (A0A0J7L7E9)
  uridine + ATP = UMP + ADP + H(+) [RHEA:16825]
  cytidine + ATP = CMP + ADP + H(+) [RHEA:24674]
